# Naphthalene degradation - Euhalothece natronophila
KEGG pathway enn00626
Organism: Euhalothece natronophila (Prokaryotes > Bacteria > Cyanobacteriota > Euhalothece)
Derived from the reference map by orthology, which does not show that the pathway is active here.
Only part of this genome's gene assignments is listed here.
Class: Metabolism > Xenobiotics biodegradation and metabolism

[Reactions]
* 1-Hydroxymethylnaphthalene => 1-Naphthaldehyde. 1-Hydroxymethylnaphthalene + NAD+ <=> 1-Naphthaldehyde + NADH + H+ (R06917, EC 1.1.1.1). Catalysed by S-(hydroxymethyl)glutathione dehydrogenase / alcohol dehydrogenase: FRE64_00375; acetaldehyde dehydrogenase / alcohol dehydrogenase: adhE (FRE64_01315); alcohol dehydrogenase, propanol-preferring: adhP (FRE64_09590).
* (2-Naphthyl)methanol => 2-Naphthaldehyde. (2-Naphthyl)methanol + NAD+ <=> 2-Naphthaldehyde + NADH + H+ (R06927, EC 1.1.1.1). Catalysed by S-(hydroxymethyl)glutathione dehydrogenase / alcohol dehydrogenase: FRE64_00375; acetaldehyde dehydrogenase / alcohol dehydrogenase: adhE; alcohol dehydrogenase, propanol-preferring: adhP.
